Oxidoreductases: acting on CH or CH2 groups (EC 1.17) in the metabolic network seed_Seed243274_1 of Thermotoga maritima (strain ATCC 43589 / DSM 3109 / JCM 10099 / NBRC 100826 / MSB8)

- 2,3,4,5-Tetrahydrodipicolinate:NADP+ oxidoreductase (rxn02929): NADP(+) + (S)-2,3,4,5-tetrahydrodipicolinate <=> NADPH + H(+) + (S)-2,3-dihydrodipicolinate [cytoplasm]. Genes: peg.1504. EC 1.17.1.8
- 2'-Deoxyadenosine 5'-triphosphate:oxydized-thioredoxin 2'-oxidoreductase (rxn05232): ATP + Thioredoxin => dATP + trdox + H2O [cytoplasm]. Genes: peg.379. EC 1.17.4.2
- 2'-Deoxyguanosine 5'-triphosphate:oxydized-thioredoxin 2'-oxidoreductase (rxn05234): GTP + Thioredoxin => dGTP + trdox + H2O [cytoplasm]. Genes: peg.379. EC 1.17.4.2
- 2'-Deoxyuridine 5'-triphosphate:oxydized-thioredoxin 2'-oxidoreductase (rxn05235): CTP + Thioredoxin => dCTP + trdox + H2O [cytoplasm]. Genes: peg.379. EC 1.17.4.2
- 2'-Deoxyuridine 5'-triphosphate:oxydized-thioredoxin 2'-oxidoreductase (rxn05236): UTP + Thioredoxin => dUTP + trdox + H2O [cytoplasm]. Genes: peg.379. EC 1.17.4.2
- isopentenyl-diphosphate:NAD(P)+ oxidoreductase (rxn04113): (2E)-4-hydroxy-3-methylbut-2-enyl diphosphate + NADPH + H(+) => NADP(+) + isopentenyl diphosphate + H2O [cytoplasm]. Genes: peg.1427. EC 1.17.1.2
- isopentenyl-diphosphate:NAD+ oxidoreductase (rxn08756): NADH + (2E)-4-hydroxy-3-methylbut-2-enyl diphosphate + H(+) => NAD(+) + isopentenyl diphosphate + H2O [cytoplasm]. Genes: peg.1427. EC 1.17.1.2
- R08210 (rxn08352): NADH + (2E)-4-hydroxy-3-methylbut-2-enyl diphosphate + H(+) => dimethylallyl diphosphate + NAD(+) + H2O [cytoplasm]. Genes: peg.1427. EC 1.17.1.2
- dimethyallyl diphosphate:NADP+ oxidoreductase (rxn04996): (2E)-4-hydroxy-3-methylbut-2-enyl diphosphate + NADPH + H(+) => dimethylallyl diphosphate + NADP(+) + H2O [cytoplasm]. Genes: peg.1427. EC 1.17.1.2
